DTDP-L-rhamnose biosynthesis in Fictibacillus macauensis ZFHKF-1

Class: Carbohydrate biosynthesis. Proteins placed by automatic annotation (unreviewed entries).

Other members. Genes: A374_14845 (I8UCG5)
